Glycosphingolipid biosynthesis - lacto and neolacto series - Ipomoea triloba (trilobed morning glory)
KEGG pathway itr00601
Organism: Ipomoea triloba (trilobed morning glory) (Eukaryotes > Plants > Eudicots > Morning-glory family)
Projected from a reference pathway through KEGG orthologs, so not all of it need apply to this organism.
Class: Metabolism > Glycan biosynthesis and metabolism

Reactions:
  Paragloboside => IV4Gala-nLc4-Cer. UDP-D-galactose + Paragloboside <=> UDP + IV4Gala-nLc4-Cer (R11375, EC 2.4.1.228). Catalysed by lactosylceramide 4-alpha-galactosyltransferase: 116030528, 116028636.
